# Oxidative phosphorylation - Methylophaga marina
KEGG pathway mmaf00190
Organism: Methylophaga marina (Prokaryotes > Bacteria > other Gammaproteobacteria > Methylophaga)
The steps and any description are KEGG's general ones. This genome's genes are matched to them by orthology.
Class: Metabolism > Energy metabolism

## Reactions
- Succinate + Quinone => Fumarate + Hydroquinone. Quinone + Succinate <=> Hydroquinone + Fumarate (R02164, EC 1.3.5.1). Catalysed by succinate dehydrogenase flavoprotein subunit: sdhA (GCM100_27810); succinate dehydrogenase iron-sulfur subunit: GCM100_27820; succinate dehydrogenase cytochrome b subunit: GCM100_27800.
- Ubiquinone + NADH + H+ => Ubiquinol + NAD+. Ubiquinone + NADH + H+ + 4 H+ <=> Ubiquinol + NAD+ + 4 H+ (R11945, EC 7.1.1.2). Catalysed by NADH-quinone oxidoreductase subunit A: nuoA (GCM100_23770); NADH-quinone oxidoreductase subunit B: nuoB1 (GCM100_23780); NADH-quinone oxidoreductase subunit C: nuoC (GCM100_23790); NADH-quinone oxidoreductase subunit D: nuoD (GCM100_23800); NADH-quinone oxidoreductase subunit E: nuoE (GCM100_23810); NADH-quinone oxidoreductase subunit F: nuoF (GCM100_23820); NADH-quinone oxidoreductase subunit G: nuoG (GCM100_23830); NADH-quinone oxidoreductase subunit H: nuoH (GCM100_23840); NADH-quinone oxidoreductase subunit I: nuoI (GCM100_23850); NADH-quinone oxidoreductase subunit J: nuoJ (GCM100_23860); NADH-quinone oxidoreductase subunit K: nuoK (GCM100_23870); NADH-quinone oxidoreductase subunit L: nuoL (GCM100_23880); NADH-quinone oxidoreductase subunit M: GCM100_23890; NADH-quinone oxidoreductase subunit N: nuoN (GCM100_23910).

## Other genes on the map
- ndh (GCM100_14610): NADH dehydrogenase [K03885; EC 1.6.5.9]
- petA (GCM100_11890): ubiquinol-cytochrome c reductase iron-sulfur subunit [K00411; EC 7.1.1.8]
- GCM100_11900: cytochrome b [K00412]
- GCM100_11910: cytochrome c [K00413]
- ccoN (GCM100_05050): cytochrome c oxidase, cbb3-type subunit I [K00404; EC 7.1.1.9]
- GCM100_06180: cytochrome c oxidase, cbb3-type subunit I [K00404; EC 7.1.1.9]
- fixO2 (GCM100_06170): cytochrome c oxidase, cbb3-type subunit II [K00405]
- fixP (GCM100_06160): Cbb3-type cytochrome c oxidase subunit FixP [K00406]
- cydA (GCM100_21490): cytochrome bd oxidase subunit I [K00425; EC 7.1.1.7]
- cydB (GCM100_21480): cytochrome D ubiquinol oxidase subunit II [K00426; EC 7.1.1.7]
- atpA2 (GCM100_15630): ATP synthase subunit alpha 2 [K02111; EC 7.1.2.2, 7.2.2.1]
- atpD (GCM100_15650): ATP synthase subunit beta [K02112; EC 7.1.2.2, 7.2.2.1]
- atpG (GCM100_15640): ATP synthase gamma chain [K02115]
- atpH (GCM100_15620): ATP synthase subunit delta [K02113]
- atpC (GCM100_15660): ATP synthase epsilon chain [K02114]
- atpB (GCM100_15590): ATP synthase subunit a [K02108]
- atpF (GCM100_15610): ATP synthase subunit b [K02109]
- atpE (GCM100_15600): ATP synthase subunit c [K02110]
- GCM100_02760: metal-transporting ATPase [K01535; EC 7.1.2.1]
- ppa (GCM100_26810): inorganic pyrophosphatase [K01507; EC 3.6.1.1]
- ppk (GCM100_29690): polyphosphate kinase [K00937; EC 2.7.4.1]

## Modules complete in this genome
- NADH:quinone oxidoreductase, prokaryotes (M00144)
- Cytochrome bc1 complex respiratory unit (M00151)
- F-type ATPase, prokaryotes and chloroplasts (M00157)
